L-histidine degradation into L-glutamate in Teichococcus rhizosphaerae

Class: Amino-acid degradation. Proteins placed by automatic annotation (unreviewed entries).

Sub-pathway: N-formimidoyl-L-glutamate from L-histidine
Step 1 of 3: histidine ammonia-lyase (EC 4.3.1.3). Genes: hutH (CR162_01010, A0A2C6ZET1)
  L-histidine = trans-urocanate + NH4(+) [RHEA:21232]
Step 2 of 3: urocanate hydratase (EC 4.2.1.49). Genes: hutU (CR162_01015, A0A2C6Y846)
  4-imidazolone-5-propanoate = trans-urocanate + H2O [RHEA:13101]
Step 3 of 3: imidazolonepropionase (EC 3.5.2.7). Genes: hutI (CR162_01005, A0A2C7AEY5)
  4-imidazolone-5-propanoate + H2O = N-formimidoyl-L-glutamate [RHEA:23660]
